GMP biosynthesis via salvage pathway in Sinorhizobium alkalisoli

Class: Purine metabolism. Proteins placed by automatic annotation (unreviewed entries).

Sub-pathway: GMP from guanine
Step 1 of 1: hypoxanthine phosphoribosyltransferase (EC 2.4.2.8); xanthine phosphoribosyltransferase (EC 2.4.2.22). Genes: gpt (A8M32_03730, A0A1E3VGE0)
  IMP + diphosphate = hypoxanthine + 5-phospho-alpha-D-ribose 1-diphosphate [RHEA:17973]
  GMP + diphosphate = guanine + 5-phospho-alpha-D-ribose 1-diphosphate [RHEA:25424]
  XMP + diphosphate = xanthine + 5-phospho-alpha-D-ribose 1-diphosphate [RHEA:10800]
